Streptococcus dysgalactiae subsp. equisimilis MGCS36089

Carbohydrate-active enzymes of this genome, by CAZy family (locus or protein name [GenBank protein]).
Taxonomy ID: 119602
Lineage: cellular organisms; Bacteria; Bacillati; Bacillota; Bacilli; Lactobacillales; Streptococcaceae; Streptococcus; Streptococcus dysgalactiae group; Streptococcus dysgalactiae
Glycoside Hydrolases (GH) in 31 proteins; GlycosylTransferases (GT) in 17 proteins; Polysaccharide Lyases (PL) in 2 proteins; Carbohydrate Esterases (CE) in 2 proteins; Carbohydrate-Binding Modules (CBM) in 8 proteins

GH1
  MGCS36089_01254 (BglA) [WEQ75536.1]
  MGCS36089_02710 (Bglb_1) [WEQ76199.1]
  MGCS36089_03236 (Bglb_2) [WEQ76457.1]
GH2
  MGCS36089_02868 [WEQ76276.1]
  MGCS36089_03216 (LacZ) [WEQ76447.1]
GH3
  MGCS36089_02854 [WEQ76269.1]
GH13
  MGCS36089_00530 (DexB) [WEQ75205.1]
  MGCS36089_03698 [WEQ76670.1]
  MGCS36089_04080 (TreC) [WEQ76847.1]
  MGCS36089_01182 (AmyS) [WEQ75502.1]
GH23
  MGCS36089_02002 [WEQ75888.1]
GH25
  MGCS36089_01322 [WEQ75569.1]
GH32
  MGCS36089_03644 (ScrB) [WEQ76643.1]
GH35
  MGCS36089_01448 (BgA) [WEQ75628.1]
GH38
  MGCS36089_03244 (MngB) [WEQ76461.1]
GH73
  MGCS36089_01726 [WEQ75760.1]
  MGCS36089_01724 [WEQ75759.1]
  MGCS36089_03562 [WEQ76602.1]
GH77
  MGCS36089_02656 (MalQ) [WEQ76173.1]
GH84
  MGCS36089_03238 [WEQ76458.1]
GH88
  MGCS36089_01386 (UgL) [WEQ75598.1]
GH92
  MGCS36089_03232 [WEQ76455.1]
GH125
  MGCS36089_03242 [WEQ76460.1]
GHnc
  MGCS36089_03628 (Isp2) [WEQ76635.1]
  MGCS36089_04246 [WEQ76927.1]
  MGCS36089_00634 [WEQ75254.1]
  MGCS36089_02044 (IsP) [WEQ75908.1]
GT2
  MGCS36089_01170 (WcaA) [WEQ75497.1]
  MGCS36089_01350 [WEQ75583.1]
  MGCS36089_01606 (RgpE) [WEQ75703.1]
  MGCS36089_01610 [WEQ75705.1]
  MGCS36089_01600 (RgpB) [WEQ75700.1]
GT4
  MGCS36089_01186 [WEQ75504.1]
  MGCS36089_01598 (RgpA) [WEQ75699.1]
  MGCS36089_01616 [WEQ75708.1]
  MGCS36089_01184 [WEQ75503.1]
GT5
  MGCS36089_01536 (GlgA) [WEQ75668.1]
GT28
  MGCS36089_03074 (MurG) [WEQ76378.1]
GT35
  MGCS36089_02654 (GlgP) [WEQ76172.1]
GT51
  MGCS36089_00310 (Pbp1B) [WEQ75102.1]
  MGCS36089_03354 (Pbp1A) [WEQ76503.1]
  MGCS36089_04018 (Pbp2A) [WEQ76819.1]
GT119
  MGCS36089_01482 (RodA) [WEQ75644.1]
  MGCS36089_01336 (FtsW) [WEQ75576.1]
PL12
  MGCS36089_01378 [WEQ75594.1]
CE4
  MGCS36089_02894 [WEQ76289.1]
CE9
  MGCS36089_03420 (NagA) [WEQ76535.1]
CBM34+GH13
  MGCS36089_02676 (AmyB) [WEQ76183.1]
CBM41+CBM41+CBM48+GH13
  MGCS36089_00532 (Pula_1) [WEQ75206.1]
CBM41+CBM48+GH13
  MGCS36089_01528 (Pula_2) [WEQ75664.1]
CBM48+GH13
  MGCS36089_01530 (GlgB) [WEQ75665.1]
CBM50
  MGCS36089_01080 (LysM) [WEQ75459.1]
CBM70+PL8
  MGCS36089_01398 (HylB) [WEQ75604.1]